Organism: Streptomyces xanthii. Proteins placed by automatic annotation (unreviewed entries).

Sub-pathway: glycine from L-threonine
Step 1 of 2: L-threonine 3-dehydrogenase (EC 1.1.1.103). Genes: tdh (IAG42_05120, A0A7H1B2W0)
  L-threonine + NAD(+) = (2S)-2-amino-3-oxobutanoate + NADH + H(+) [RHEA:13161]
Step 2 of 2: glycine C-acetyltransferase (EC 2.3.1.29). Genes: kbl (IAG42_05115, A0A7H1B2V9)
  glycine + acetyl-CoA = (2S)-2-amino-3-oxobutanoate + CoA [RHEA:20736]

Pathway: L-threonine degradation via oxydo-reductase pathway (amino-acid degradation) in Streptomyces xanthii.
